Riboflavin metabolism - Geoglobus acetivorans
KEGG pathway gac00740
Organism: Geoglobus acetivorans (Prokaryotes > Archaea > Methanobacteriota > Geoglobus)
Projected from a reference pathway through KEGG orthologs, so not all of it need apply to this organism.
Class: Metabolism > Metabolism of cofactors and vitamins

Riboflavin biosynthesis, fungi, GTP => riboflavin/FMN/FAD (module M00911, partly present):
(1) GTP => 2,5-Diamino-6-(5-phospho-D-ribosylamino)pyrimidin-4(3H)-one. GTP + 4 H2O <=> Formate + 2,5-Diamino-6-(5-phospho-D-ribosylamino)pyrimidin-4(3H)-one + 2 Orthophosphate (R00425, EC 3.5.4.25). Catalysed by 3,4-dihydroxy 2-butanone 4-phosphate synthase / GTP cyclohydrolase II: GACE_1682.
(2) 2,5-Diamino-6-(5-phospho-D-ribosylamino)pyrimidin-4(3H)-one => 2,5-Diamino-6-(5-phospho-D-ribitylamino)pyrimidin-4(3H)-one. 2,5-Diamino-6-(5-phospho-D-ribosylamino)pyrimidin-4(3H)-one + NADH + H+ <=> 2,5-Diamino-6-(5-phospho-D-ribitylamino)pyrimidin-4(3H)-one + NAD+ (R09375, EC 1.1.1.302). Catalysed by 2,5-diamino-6-(ribosylamino)-4(3H)-pyrimidinone 5'-phosphate reductase: GACE_1041. Alternatively: 2,5-Diamino-6-(5-phospho-D-ribosylamino)pyrimidin-4(3H)-one + NADPH + H+ <=> 2,5-Diamino-6-(5-phospho-D-ribitylamino)pyrimidin-4(3H)-one + NADP+ (R09376, EC 1.1.1.302). Catalysed by 2,5-diamino-6-(ribosylamino)-4(3H)-pyrimidinone 5'-phosphate reductase: GACE_1041.
(3) 2,5-Diamino-6-(5-phospho-D-ribitylamino)pyrimidin-4(3H)-one => 5-Amino-6-(5'-phospho-D-ribitylamino)uracil. Reaction R09377. No gene is listed for this step.
(4) 5-Amino-6-(5'-phospho-D-ribitylamino)uracil => 5-Amino-6-(1-D-ribitylamino)uracil. Reaction R07280. No gene is listed for this step.
(5) New starting compound: D-Ribulose 5-phosphate => L-3,4-Dihydroxybutan-2-one 4-phosphate. D-Ribulose 5-phosphate <=> L-3,4-Dihydroxybutan-2-one 4-phosphate + Formate (R07281, EC 4.1.99.12). Catalysed by 3,4-dihydroxy 2-butanone 4-phosphate synthase: GACE_0049; 3,4-dihydroxy 2-butanone 4-phosphate synthase / GTP cyclohydrolase II: GACE_1682.
(6) 5-Amino-6-(1-D-ribitylamino)uracil + L-3,4-Dihydroxybutan-2-one 4-phosphate => 6,7-Dimethyl-8-(D-ribityl)lumazine. 5-Amino-6-(1-D-ribitylamino)uracil + L-3,4-Dihydroxybutan-2-one 4-phosphate <=> 6,7-Dimethyl-8-(D-ribityl)lumazine + 2 H2O + Orthophosphate (R04457, EC 2.5.1.78). Catalysed by 6,7-dimethyl-8-ribityllumazine synthase: GACE_1452.
(7) 6,7-Dimethyl-8-(D-ribityl)lumazine => Riboflavin. 2 6,7-Dimethyl-8-(D-ribityl)lumazine <=> Riboflavin + 5-Amino-6-(1-D-ribitylamino)uracil (R00066, EC 2.5.1.9). Catalysed by riboflavin synthase: GACE_0641.
(8) Riboflavin => FMN. Reaction R00549. No gene is listed for this step.
(9) FMN => FAD. ATP + FMN <=> Diphosphate + FAD (R00161, EC 2.7.7.2). Catalysed by FAD synthetase: GACE_0392.

Further reactions:
Riboflavin => FMN. CTP + Riboflavin <=> CDP + FMN (R08574, EC 2.7.1.161). Catalysed by riboflavin kinase, archaea type: GACE_0050.
Dimethylallyl phosphate + Reduced FMN => Prenylated FMNH2. Dimethylallyl phosphate + Reduced FMN <=> Prenylated FMNH2 + Orthophosphate (R11225, EC 2.5.1.129). Catalysed by flavin prenyltransferase: GACE_1062.
